UDP-alpha-D-glucuronate biosynthesis in Neogobius melanostomus

Class: Nucleotide-sugar biosynthesis. Proteins placed by automatic annotation (unreviewed entries).

Sub-pathway: UDP-alpha-D-glucuronate from UDP-alpha-D-glucose
Step 1 of 1: UDP-glucose 6-dehydrogenase (EC 1.1.1.22). Genes: ENSNMLG00000024628.1 (A0A8C6UPP2)
  UDP-alpha-D-glucose + 2 NAD(+) + H2O = UDP-alpha-D-glucuronate + 2 NADH + 3 H(+) [RHEA:23596]
